Organism: Citrus clementina
Source: MapMan bin assignment (PLAZA 5.0)

Genes assigned to this bin (1):
- LOC18037546 (general transcription factor 3C polypeptide 5)

MapMan bin: RNA biosynthesis > RNA polymerase III-dependent transcription > TFIIIc transcription factor complex > component TFC1/Tau95
Identifier: 15.4.4.1
Parent bin: RNA biosynthesis > RNA polymerase III-dependent transcription > TFIIIc transcription factor complex
